1,6-anhydro-N-acetylmuramate degradation in Chitinophaga lutea

Class: Amino-sugar metabolism. Proteins placed by automatic annotation (unreviewed entries).

Member: anhydro-N-acetylmuramic acid kinase (EC 2.7.1.170). Genes: anmK (EGT74_07900, A0A3N4Q797)
  1,6-anhydro-N-acetyl-beta-muramate + ATP + H2O = N-acetyl-D-muramate 6-phosphate + ADP + H(+) [RHEA:24952]
